GDP-L-fucose biosynthesis via de novo pathway in Bordetella genomosp. 11

Class: Nucleotide-sugar biosynthesis. Proteins placed by automatic annotation (unreviewed entries).

Sub-pathway: GDP-L-fucose from GDP-alpha-D-mannose
Step 2 of 2: GDP-L-fucose synthase (EC 1.1.1.271). Genes: fcl (CAL28_08730, A0A261UCF1)
  GDP-beta-L-fucose + NADP(+) = GDP-4-dehydro-alpha-D-rhamnose + NADPH + H(+) [RHEA:18885]
